A KEGG organism pathway
Organism: Syntrophomonas wolfei (Prokaryotes > Bacteria > Clostridia > Syntrophomonas)
Derived from the reference map by orthology, which does not show that the pathway is active here.

Reaction sequence 1
Step 1: Tetrahydrofolate <=> 5,10-Methylenetetrahydrofolate. 5,10-Methylenetetrahydrofolate + Glycine + H2O <=> Tetrahydrofolate + L-Serine (R00945, EC 2.1.2.1). Catalysed by glycine hydroxymethyltransferase: Swol_2392.
Step 2: 5,10-Methylenetetrahydrofolate <=> 5,10-Methenyltetrahydrofolate. 5,10-Methylenetetrahydrofolate + NADP+ <=> 5,10-Methenyltetrahydrofolate + NADPH (R01220, EC 1.5.1.5). Catalysed by methylenetetrahydrofolate dehydrogenase (NADP+) / methenyltetrahydrofolate cyclohydrolase: Swol_0566, Swol_1474.
Step 3: 5,10-Methenyltetrahydrofolate <=> 10-Formyltetrahydrofolate. 5,10-Methenyltetrahydrofolate + H2O <=> 10-Formyltetrahydrofolate + H+ (R01655, EC 3.5.4.9). Catalysed by methylenetetrahydrofolate dehydrogenase (NADP+) / methenyltetrahydrofolate cyclohydrolase: Swol_0566, Swol_1474.
Step 4: 10-Formyltetrahydrofolate <=> Tetrahydrofolate. Tetrahydrofolate + Formate + ATP <=> ADP + Orthophosphate + 10-Formyltetrahydrofolate (R00943, EC 6.3.4.3). Catalysed by formate--tetrahydrofolate ligase: Swol_1409.

Reaction sequence 2 (genes listed for only part of it)
Step 1: L-Methionine => S-Adenosyl-L-methionine. Orthophosphate + Diphosphate + S-Adenosyl-L-methionine <=> ATP + L-Methionine + H2O (R00177, EC 2.5.1.6). Catalysed by S-adenosylmethionine synthetase: Swol_1234.
Step 2: S-Adenosyl-L-methionine => S-Adenosyl-L-homocysteine. Reaction R04858. No gene is listed for this step.
Step 3: S-Adenosyl-L-homocysteine => L-Homocysteine. S-Adenosyl-L-homocysteine + H2O <=> Adenosine + L-Homocysteine (R00192, EC 3.13.2.1). Catalysed by adenosylhomocysteinase: Swol_1128.
Step 4: L-Serine + L-Homocysteine => L-Cystathionine. Reaction R01290. No gene is listed for this step.

Further reactions
* 5-Methyltetrahydrofolate <=> Tetrahydrofolate. 5-Methyltetrahydrofolate + L-Homocysteine <=> Tetrahydrofolate + L-Methionine (R00946, EC 2.1.1.13). Catalysed by 5-methyltetrahydrofolate--homocysteine methyltransferase: Swol_1442.
* Tetrahydrofolate <=> 5,10-Methylenetetrahydrofolate. [Protein]-S8-aminomethyldihydrolipoyllysine + Tetrahydrofolate <=> Dihydrolipoylprotein + 5,10-Methylenetetrahydrofolate + Ammonia (R04125, EC 2.1.2.10). Catalysed by glycine cleavage system T protein (aminomethyltransferase): Swol_1983.
* 5,10-Methylenetetrahydrofolate <=> Tetrahydrofolate. 5,10-Methylenetetrahydrofolate + dUMP + NADPH + H+ <=> Tetrahydrofolate + dTMP + NADP+ (R06613, EC 2.1.1.148). Catalysed by thymidylate synthase (FAD): Swol_2353.
* 5,10-Methylenetetrahydrofolate => 5-Methyltetrahydrofolate. 5-Methyltetrahydrofolate + NAD+ <=> 5,10-Methylenetetrahydrofolate + NADH + H+ (R07168, EC 1.5.1.54). Catalysed by methylenetetrahydrofolate reductase (NADH): Swol_0380, Swol_0934.
* 5,10-Methenyltetrahydrofolate => Folinic acid. Folinic acid <=> 5,10-Methenyltetrahydrofolate + H2O (R02300, EC 2.1.2.10). Catalysed by glycine cleavage system T protein (aminomethyltransferase): Swol_1983.
* Folinic acid => 5,10-Methenyltetrahydrofolate. ATP + Folinic acid + H+ <=> ADP + Orthophosphate + 5,10-Methenyltetrahydrofolate (R02301, EC 6.3.3.2). Catalysed by 5-formyltetrahydrofolate cyclo-ligase: Swol_1864.
* 5,10-Methenyltetrahydrofolate => Tetrahydrofolate. 5'-Phosphoribosylglycinamide + 5,10-Methenyltetrahydrofolate + H2O <=> 5'-Phosphoribosyl-N-formylglycinamide + Tetrahydrofolate (R04326, EC 2.1.2.2). Catalysed by phosphoribosylglycinamide formyltransferase 1: Swol_1776.
* 10-Formyltetrahydrofolate <=> Tetrahydrofolate. 10-Formyltetrahydrofolate + 5'-Phosphoribosylglycinamide <=> Tetrahydrofolate + 5'-Phosphoribosyl-N-formylglycinamide (R04325, EC 2.1.2.2). Catalysed by phosphoribosylglycinamide formyltransferase 1: Swol_1776.
* 10-Formyltetrahydrofolate <=> Tetrahydrofolate. 10-Formyltetrahydrofolate + 1-(5'-Phosphoribosyl)-5-amino-4-imidazolecarboxamide <=> Tetrahydrofolate + 1-(5'-Phosphoribosyl)-5-formamido-4-imidazolecarboxamide (R04560, EC 2.1.2.3). Catalysed by phosphoribosylaminoimidazolecarboxamide formyltransferase / IMP cyclohydrolase: Swol_1775.

Other genes on the map
* Swol_1981: glycine dehydrogenase (decarboxylating) alpha subunit [K00282; EC 1.4.4.2]
* Swol_1980: glycine dehydrogenase (decarboxylating) beta subunit [K00283; EC 1.4.4.2]
* Swol_1978: dihydrolipoamide dehydrogenase [K00382; EC 1.8.1.4]
* Swol_1982: glycine cleavage system H protein [K02437]

This pathway is One carbon pool by folate - Syntrophomonas wolfei.
KEGG pathway swo00670
Class: Metabolism > Metabolism of cofactors and vitamins

Modules complete in this genome
* C1-unit interconversion, prokaryotes (M00140)
* Glycine cleavage system (M00621)
